Organism: Grus americana. Proteins placed by automatic annotation (unreviewed entries).

Sub-pathway: glutaryl-CoA from L-lysine
Step 1 of 6: saccharopine dehydrogenase (NAD(+), L-glutamate-forming) (EC 1.5.1.9); saccharopine dehydrogenase (NADP(+), L-lysine-forming) (EC 1.5.1.8). Genes: Aass (GRUAME_R09349, A0A850TC50)
  L-saccharopine + NAD(+) + H2O = (S)-2-amino-6-oxohexanoate + L-glutamate + NADH + H(+) [RHEA:24520]
  L-saccharopine + NADP(+) + H2O = L-lysine + 2-oxoglutarate + NADPH + H(+) [RHEA:19373]

Not placed at a step:
Other members. Genes: Dlst (GRUAME_R11846, A0A850U2N5)

Pathway: L-lysine degradation via saccharopine pathway (amino-acid degradation) in Grus americana.
